Toll and Imd signaling pathway - Frankliniella occidentalis (western flower thrips)
KEGG pathway foc04624
Organism: Frankliniella occidentalis (western flower thrips) (Eukaryotes > Animals > Insects > other Insecta)
Projected from a reference pathway through KEGG orthologs, so not all of it need apply to this organism.
Class: Organismal Systems > Immune system

Insects, such as Drosophila, have evolved complex mechanisms to combat microbial infection. TOLL and IMD pathways are responsible for the immune response that functions through the production of antimicrobial peptides (AMPs). The TOLL pathway mainly detects fungi, Gram-positive bacteria and virulence factors (proteases et al.). Activation of the TOLL pathway results in degradation of Cactus and localization of Dorsal and Dif to the nucleus. On the other hand, the IMD pathway responses to Gram-negative bacteria and leads to the activation of Relish. Dorsal, Dif and Relish induce the transcriptional up-regulation of AMPs in the nucleus.

[Interactions and regulation (reference wiring, genes placed by orthology)]
  Key: -> activation, -| inhibition, => induced expression, =| repressed expression, --- binding, -+- dissociation, ..> indirect effect, -/- lost interaction, ... state change.
  spz5 -> 113207520 [TL]
  113207520 [TL] -> 113202061 [MYD88]
  113206886 [IRAK4] --- 113202061 [MYD88]; 113214075 [IRAK1]
  113214075 [IRAK1] -> 113204144 [NFKBIA] (phosphorylation)
  113204144 [NFKBIA] --- 113201770 [REL]
  slmb -> 113204144 [NFKBIA] (ubiquitination)
  113201770 [REL] -> 113209991 [DEF]/113210584 [DEF]
  Duox -> Hydrogen peroxide
  Mekk1 -> lic (phosphorylation)
  lic -> 113202661 [P38] (phosphorylation)
  113202661 [P38] -> 113208974 [ATF2] (phosphorylation)
  eff group (eff, 113214153 [UBE2D], 113215599 [UBE2D], 113215719 [UBE2D]) --- Uev1A; Diap2
  Uev1A --- 113203156 [UBE2N]
  Diap2 --- 113203156 [UBE2N]
  Diap2 --- 113202554 [CASP8] (ubiquitination)
  113202554 [CASP8] --- 113213861 [FADD]
  113218397 [MAP3K7] -> 113210603 [MAP2K7] (phosphorylation)
  113218397 [MAP3K7] --- 113208735 [MAP3K7IP2]
  113210603 [MAP2K7] -> bsk (phosphorylation)
  casp -| Rel
  Rel -> 113210941 [PGRP-LB]; 113204213 [DPT]

[Genes]
  113213861: uncharacterized protein LOC113213861 [K02373]
  Rel (113217630): nuclear factor NF-kappa-B p105 subunit [K02580]
  slmb (113214546): F-box/WD repeat-containing protein 1A [K03362]
  113202554: caspase-8 isoform X1 [K04398; EC 3.4.22.61]
  113208735: TAK1-binding protein 2 [K04404]
  113218397: mitogen-activated protein kinase kinase kinase 7 [K04427; EC 2.7.11.25]
  Mekk1 (113214469): mitogen-activated protein kinase kinase kinase 4 [K04428; EC 2.7.11.25]
  113210603: mitogen-activated protein kinase kinase 7 [K04431; EC 2.7.12.2]
  lic (113205327): mitogen-activated protein kinase kinase 3 [K04432; EC 2.7.12.2]
  bsk (113203867): stress-activated protein kinase JNK isoform X1 [K04440; EC 2.7.11.24]
  113202661: p38 MAP kinase [K04441; EC 2.7.11.24]
  113207279: transcription factor AP-1 [K04448]
  113208974: cyclic AMP-dependent transcription factor ATF-2 [K04450]
  113202061: myeloid differentiation primary response protein MyD88 [K04729]
  113214075: interleukin-1 receptor-associated kinase 1 [K04730; EC 2.7.11.1]
  113206886: serine/threonine-protein kinase pelle-like isoform X1 [K04733; EC 2.7.11.1]
  113204144: NF-kappa-B inhibitor alpha [K04734]
  eff (113212711): ubiquitin-conjugating enzyme E2-17 kDa [K06689; EC 2.3.2.23]
  113214153: ubiquitin-conjugating enzyme E2 T-like [K06689; EC 2.3.2.23]
  113215599: ubiquitin-conjugating enzyme E2 D2B-like [K06689; EC 2.3.2.23]
  113215719: uncharacterized protein LOC113215719 [K06689; EC 2.3.2.23]
  kay (113207340): fos-like antigen, invertebrate [K09031]
  113201770: embryonic polarity protein dorsal-like isoform X1 [K09254]
  113210314: ankyrin-2 [K09255]
  113203156: ubiquitin-conjugating enzyme E2 N [K10580; EC 2.3.2.23]
  Uev1A (113212371): ubiquitin-conjugating enzyme E2 variant 2 [K10704]
  Duox (113214828): dual oxidase [K13411; EC 1.6.3.1, 1.11.1.-]
  Diap2 (113211278): death-associated inhibitor of apoptosis 2 [K16060]
  113207520: toll-like receptor 6 [K18809]
  113209991: defensin [K20668]
  113210584: defensin-1-like isoform X2 [K20668]
  113204213: diptericin A [K20669]
  113214519: gram-negative bacteria-binding protein 3 [K20692]
  spz5 (113207854): protein spaetzle 5 [K20694]
  113202162: gram-negative bacteria-binding protein 1 [K20697]
  casp (113201848): FAS-associated factor 1 [K20703]
  113210941: peptidoglycan-recognition protein LB [K24076; EC 3.5.1.28]
